N(7)-methylguanine-tRNA biosynthesis in Mycobacterium timonense

Class: tRNA modification. Proteins placed by automatic annotation (unreviewed entries).

Member: tRNA (guanine(46)-N(7))-methyltransferase (EC 2.1.1.33). Genes: trmB (MTIM_41710, A0A7I9ZBS1)
  guanosine(46) in tRNA + S-adenosyl-L-methionine = N(7)-methylguanosine(46) in tRNA + S-adenosyl-L-homocysteine [RHEA:42708]
